Glycolysis / Gluconeogenesis - Selenomonas ruminantium subsp. lactilytica
KEGG pathway sri00010
Organism: Selenomonas ruminantium subsp. lactilytica (Prokaryotes > Bacteria > other Bacillota > Selenomonas)
Projected from a reference pathway through KEGG orthologs, so not all of it need apply to this organism.
Class: Metabolism > Carbohydrate metabolism

Glycolysis (Embden-Meyerhof pathway), glucose => pyruvate (module M00001, complete in this genome):
1. alpha-D-Glucose => alpha-D-Glucose 6-phosphate. ATP + alpha-D-Glucose <=> ADP + alpha-D-Glucose 6-phosphate (R01786, EC 2.7.1.1). Catalysed by hexokinase: SELR_15840.
2. alpha-D-Glucose 6-phosphate <=> D-Fructose 6-phosphate (R13199, EC 5.3.1.9). Catalysed by glucose-6-phosphate isomerase: pgi (SELR_02590).
3. D-Fructose 6-phosphate => D-Fructose 1,6-bisphosphate. ATP + D-Fructose 6-phosphate <=> ADP + D-Fructose 1,6-bisphosphate (R00756, EC 2.7.1.11). Catalysed by 6-phosphofructokinase 1: pfkA (SELR_28140), pfkA (SELR_25610); ATP-dependent phosphofructokinase / diphosphate-dependent phosphofructokinase: SELR_06670.
4. D-Fructose 1,6-bisphosphate <=> Glycerone phosphate + D-Glyceraldehyde 3-phosphate (R01068, EC 4.1.2.13). Catalysed by fructose-bisphosphate aldolase, class II: fba (SELR_11550).
5. Glycerone phosphate <=> D-Glyceraldehyde 3-phosphate. D-Glyceraldehyde 3-phosphate <=> Glycerone phosphate (R01015, EC 5.3.1.1). Catalysed by triosephosphate isomerase (TIM): tpiA (SELR_24170).
6. D-Glyceraldehyde 3-phosphate <=> 3-Phospho-D-glyceroyl phosphate. D-Glyceraldehyde 3-phosphate + Orthophosphate + NAD+ <=> 3-Phospho-D-glyceroyl phosphate + NADH + H+ (R01061, EC 1.2.1.12). Catalysed by glyceraldehyde 3-phosphate dehydrogenase (phosphorylating): gap (SELR_24190).
7. 3-Phospho-D-glyceroyl phosphate <=> 3-Phospho-D-glycerate. ATP + 3-Phospho-D-glycerate <=> ADP + 3-Phospho-D-glyceroyl phosphate (R01512, EC 2.7.2.3). Catalysed by phosphoglycerate kinase: pgk (SELR_24180).
8. 3-Phospho-D-glycerate <=> 2-Phospho-D-glycerate. 2-Phospho-D-glycerate <=> 3-Phospho-D-glycerate (R01518, EC 5.4.2.12). Catalysed by 2,3-bisphosphoglycerate-independent phosphoglycerate mutase: gpmI (SELR_24160).
9. 2-Phospho-D-glycerate <=> Phosphoenolpyruvate. 2-Phospho-D-glycerate <=> Phosphoenolpyruvate + H2O (R00658, EC 4.2.1.11). Catalysed by enolase 1/2/3: eno (SELR_pSRC100040).
10. Phosphoenolpyruvate => Pyruvate. ATP + Pyruvate <=> ADP + Phosphoenolpyruvate (R00200, EC 2.7.1.40). Catalysed by pyruvate kinase: pykA (SELR_01230).

Gluconeogenesis, oxaloacetate => fructose-6P (module M00003, complete in this genome):
1. Oxaloacetate => Phosphoenolpyruvate. ATP + Oxaloacetate <=> ADP + Phosphoenolpyruvate + CO2 (R00341, EC 4.1.1.49). Catalysed by phosphoenolpyruvate carboxykinase (ATP): pckA (SELR_19570).
2. Phosphoenolpyruvate <=> 2-Phospho-D-glycerate. Reaction R00658 (eno), as in step 9 of module M00001.
3. 2-Phospho-D-glycerate <=> 3-Phospho-D-glycerate. Reaction R01518 (gpmI), as in step 8 of module M00001.
4. 3-Phospho-D-glycerate <=> 3-Phospho-D-glyceroyl phosphate. Reaction R01512 (pgk), as in step 7 of module M00001.
5. 3-Phospho-D-glyceroyl phosphate <=> D-Glyceraldehyde 3-phosphate. Reaction R01061 (gap), as in step 6 of module M00001.
6. D-Glyceraldehyde 3-phosphate <=> Glycerone phosphate. Reaction R01015 (tpiA), as in step 5 of module M00001.
7. Glycerone phosphate + D-Glyceraldehyde 3-phosphate <=> D-Fructose 1,6-bisphosphate. Reaction R01068 (fba), as in step 4 of module M00001.
8. D-Fructose 1,6-bisphosphate => D-Fructose 6-phosphate. D-Fructose 1,6-bisphosphate + H2O <=> D-Fructose 6-phosphate + Orthophosphate (R00762, EC 3.1.3.11). Catalysed by fructose-1,6-bisphosphatase III: fbp (SELR_01150).

Further reactions:
  Pyruvate <=> Acetyl-CoA. 2 Reduced ferredoxin + Acetyl-CoA + CO2 + 2 H+ <=> 2 Oxidized ferredoxin + Pyruvate + CoA (R01196, EC 1.2.7.1, 1.2.7.11). Catalysed by 2-oxoglutarate/2-oxoacid ferredoxin oxidoreductase subunit alpha: korA (SELR_02100); 2-oxoglutarate/2-oxoacid ferredoxin oxidoreductase subunit beta: korB (SELR_02110); pyruvate-ferredoxin/flavodoxin oxidoreductase: nifJ (SELR_20370).
  alpha-D-Glucose <=> beta-D-Glucose (R01602, EC 5.1.3.3). Catalysed by aldose 1-epimerase: SELR_01480.
  beta-D-Glucose => beta-D-Glucose 6-phosphate. ATP + beta-D-Glucose <=> ADP + beta-D-Glucose 6-phosphate (R01600, EC 2.7.1.1). Catalysed by hexokinase: SELR_15840.
  alpha-D-Glucose 6-phosphate <=> beta-D-Glucose 6-phosphate (R02739, EC 5.3.1.9). Catalysed by glucose-6-phosphate isomerase: pgi.
  alpha-D-Glucose 6-phosphate <=> beta-D-Fructose 6-phosphate (R02740, EC 5.3.1.9). Catalysed by glucose-6-phosphate isomerase: pgi.
  D-Fructose 6-phosphate <=> D-Fructose 1,6-bisphosphate. Diphosphate + D-Fructose 6-phosphate <=> Orthophosphate + D-Fructose 1,6-bisphosphate (R00764, EC 2.7.1.90). Catalysed by ATP-dependent phosphofructokinase / diphosphate-dependent phosphofructokinase: SELR_06670.
  (S)-Lactate <=> Pyruvate. (S)-Lactate + NAD+ <=> Pyruvate + NADH + H+ (R00703, EC 1.1.1.27). Catalysed by L-lactate dehydrogenase: ldh (SELR_01530), ldh (SELR_09940).
  D-Glucose 1-phosphate => alpha-D-Glucose. D-Glucose 1-phosphate + H2O <=> alpha-D-Glucose + Orthophosphate (R00947, EC 3.1.3.10). Catalysed by glucose-1-phosphatase: agp (SELR_03280), agp (SELR_09840).
  D-Glucose 1-phosphate <=> alpha-D-Glucose 6-phosphate (R00959, EC 5.4.2.2). Catalysed by phosphoglucomutase: SELR_25710.
  D-Glucose => alpha-D-Glucose 6-phosphate. Protein N(pi)-phospho-L-histidine + D-Glucose <=> Protein histidine + alpha-D-Glucose 6-phosphate (R02738, EC 2.7.1.199). Catalysed by sugar PTS system EIIA component: SELR_01120; glucose PTS system EIICBA or EIICB component: ptsG (SELR_09920).
  Salicin => Salicin 6-phosphate. Protein N(pi)-phospho-L-histidine + Salicin <=> Protein histidine + Salicin 6-phosphate (R04394, EC 2.7.1.-). Catalysed by sugar PTS system EIIA component: SELR_01120.
  Salicin 6-phosphate => beta-D-Glucose 6-phosphate. Salicin 6-phosphate + H2O <=> Salicyl alcohol + beta-D-Glucose 6-phosphate (R05134, EC 3.2.1.86). Catalysed by 6-phospho-beta-glucosidase: bglA (SELR_02430), bglA (SELR_04620), SELR_19220, bglH (SELR_pSRC201110), bglA (SELR_22560).
  Arbutin => Arbutin 6-phosphate. Protein N(pi)-phospho-L-histidine + Arbutin <=> Protein histidine + Arbutin 6-phosphate (R05132, EC 2.7.1.-). Catalysed by sugar PTS system EIIA component: SELR_01120.
  Arbutin 6-phosphate => beta-D-Glucose 6-phosphate. Arbutin 6-phosphate + H2O <=> Hydroquinone + beta-D-Glucose 6-phosphate (R05133, EC 3.2.1.86). Catalysed by 6-phospho-beta-glucosidase: bglA, SELR_19220, bglH.

Modules complete in this genome:
  Glycolysis, core module involving three-carbon compounds (M00002)
  Gluconeogenesis, oxaloacetate => fructose-6P (M00003)
  Glycolysis (Embden-Meyerhof pathway), glucose => pyruvate (M00001)
  Pyruvate oxidation, pyruvate => acetyl-CoA (M00307)
